Organism: Acetobacter oeni. Proteins placed by automatic annotation (unreviewed entries).

Other members. Genes: opgH (AOE01nite_22970, A0A511XM96), opgG (AOE01nite_22980, A0A511XM99)

Pathway: osmoregulated periplasmic glucan (OPG) biosynthesis (glycan metabolism) in Acetobacter oeni.
